Chloroalkane and chloroalkene degradation in unclassified Clostridiales 6 (metagenomic species pangenome msp_0425)
Subsystem of Gut microbiome atlas model msp_0425, a genome-scale metabolic model of unclassified Clostridiales 6 (metagenomic species pangenome msp_0425). It holds 5 reactions.
The model file names no subsystems; reactions are grouped by the subsystem or pathway that their identifiers have in BiGG, VMH, KEGG or MetaCyc, so a group may be only a fragment of its pathway.

reaction | equation | compartment | EC | gene rule | PMID
Chloroacetaldehyde:NAD+ oxidoreductase | H2O + NAD + 2-Chloroethanal => NADH + 2 H+ + Chloroacetic acid | cytosol | 1.2.1.3 | - | -
trans-3-Chloro-2-propene-1-ol:NAD+ oxidoreductase | NAD + trans-3-Chloro-2-propene-1-ol <=> NADH + H+ + 3-Chloroallyl aldehyde | cytosol | 1.1.1.1 | - | -
rxn03552 | H2O + 3-Chloroallyl aldehyde => 3 H+ + trans-3-Chloroacrylic acid | cytosol | 1.2.1.3 | - | -
cis-3-Chloro-2-propene-1-ol:NAD+ oxidoreductase | NAD + cis-3-Chloro-2-propene-1-ol <=> NADH + H+ + cis-3-Chloroallyl aldehyde | cytosol | 1.1.1.1 | - | -
rxn06890 | H2O + cis-3-Chloroallyl aldehyde => 3 H+ + cis-3-Chloroacrylic acid | cytosol | 1.2.1.3 | - | -